Organism: Moheibacter sediminis. Proteins placed by automatic annotation (unreviewed entries).

Sub-pathway: IMP from 5-formamido-1-(5-phospho-D-ribosyl)imidazole-4-carboxamide
Step 1 of 1: IMP cyclohydrolase (EC 3.5.4.10); phosphoribosylaminoimidazolecarboxamide formyltransferase (EC 2.1.2.3). Genes: purH (SAMN06296427_10738, A0A1W2BQ24)
  IMP + H2O = 5-formamido-1-(5-phospho-D-ribosyl)imidazole-4-carboxamide [RHEA:18445]
  (6R)-10-formyltetrahydrofolate + 5-amino-1-(5-phospho-beta-D-ribosyl)imidazole-4-carboxamide = 5-formamido-1-(5-phospho-D-ribosyl)imidazole-4-carboxamide + (6S)-5,6,7,8-tetrahydrofolate [RHEA:22192]

Sub-pathway: N(1)-(5-phospho-D-ribosyl)glycinamide from 5-phospho-alpha-D-ribose 1-diphosphate
Step 1 of 2: amidophosphoribosyltransferase (EC 2.4.2.14). Genes: purF (SAMN06296427_11039, A0A1W2CGC7)
  5-phospho-beta-D-ribosylamine + L-glutamate + diphosphate = 5-phospho-alpha-D-ribose 1-diphosphate + L-glutamine + H2O [RHEA:14905]
Step 2 of 2: phosphoribosylamine--glycine ligase (EC 6.3.4.13). Genes: purD (SAMN06296427_10736, A0A1W2BR40)
  5-phospho-beta-D-ribosylamine + glycine + ATP = N(1)-(5-phospho-beta-D-ribosyl)glycinamide + ADP + phosphate + H(+) [RHEA:17453]

Sub-pathway: N(2)-formyl-N(1)-(5-phospho-D-ribosyl)glycinamide from N(1)-(5-phospho-D-ribosyl)glycinamide (10-formyl THF route)
Step 1 of 1: phosphoribosylglycinamide formyltransferase 1 (EC 2.1.2.2). Genes: purN (SAMN06296427_10739, A0A1W2BQA5)
  N(1)-(5-phospho-beta-D-ribosyl)glycinamide + (6R)-10-formyltetrahydrofolate = N(2)-formyl-N(1)-(5-phospho-beta-D-ribosyl)glycinamide + (6S)-5,6,7,8-tetrahydrofolate + H(+) [RHEA:15053]

Sub-pathway: 5-amino-1-(5-phospho-D-ribosyl)imidazole from N(2)-formyl-N(1)-(5-phospho-D-ribosyl)glycinamide
Step 2 of 2: phosphoribosylformylglycinamidine cyclo-ligase (EC 6.3.3.1). Genes: purM (SAMN06296427_104121, A0A1W2AFQ5)
  2-formamido-N(1)-(5-O-phospho-beta-D-ribosyl)acetamidine + ATP = 5-amino-1-(5-phospho-beta-D-ribosyl)imidazole + ADP + phosphate + H(+) [RHEA:23032]

Sub-pathway: 5-amino-1-(5-phospho-D-ribosyl)imidazole-4-carboxylate from 5-amino-1-(5-phospho-D-ribosyl)imidazole (N5-CAIR route)
Step 1 of 2: 5-(carboxyamino)imidazole ribonucleotide synthase (EC 6.3.4.18). Genes: purK (SAMN06296427_103194, A0A1W1ZS74)
  5-amino-1-(5-phospho-beta-D-ribosyl)imidazole + hydrogencarbonate + ATP = 5-carboxyamino-1-(5-phospho-D-ribosyl)imidazole + ADP + phosphate + 2 H(+) [RHEA:19317]
Step 2 of 2: 5-(carboxyamino)imidazole ribonucleotide mutase (EC 5.4.99.18). Genes: purE (SAMN06296427_103195, A0A1W1ZS85)
  5-carboxyamino-1-(5-phospho-D-ribosyl)imidazole + H(+) = 5-amino-1-(5-phospho-D-ribosyl)imidazole-4-carboxylate [RHEA:13193]

Sub-pathway: 5-amino-1-(5-phospho-D-ribosyl)imidazole-4-carboxamide from 5-amino-1-(5-phospho-D-ribosyl)imidazole-4-carboxylate
Step 1 of 2: phosphoribosylaminoimidazolesuccinocarboxamide synthase (EC 6.3.2.6). Genes: purC (SAMN06296427_11040, A0A1W2CG32)
  5-amino-1-(5-phospho-D-ribosyl)imidazole-4-carboxylate + L-aspartate + ATP = (2S)-2-[5-amino-1-(5-phospho-beta-D-ribosyl)imidazole-4-carboxamido]succinate + ADP + phosphate + 2 H(+) [RHEA:22628]
Step 2 of 2: adenylosuccinate lyase (EC 4.3.2.2). Genes: SAMN06296427_11046 (A0A1W2CG10)
  N(6)-(1,2-dicarboxyethyl)-AMP = fumarate + AMP [RHEA:16853]
  (2S)-2-[5-amino-1-(5-phospho-beta-D-ribosyl)imidazole-4-carboxamido]succinate = 5-amino-1-(5-phospho-beta-D-ribosyl)imidazole-4-carboxamide + fumarate [RHEA:23920]

Pathway: IMP biosynthesis via de novo pathway (purine metabolism) in Moheibacter sediminis.
